# Mismatch repair - Stieleria maiorica
KEGG pathway smam03430
Organism: Stieleria maiorica (Prokaryotes > Bacteria > Planctomycetota > Stieleria)
Projected from a reference pathway through KEGG orthologs, so not all of it need apply to this organism.
Class: Genetic Information Processing > Replication and repair

Genes
* mutS_1 (Mal15_27630): DNA mismatch repair protein MutS [K03555]
* mutL (Mal15_01610): DNA mismatch repair protein MutL [K03572]
* pcrA_2 (Mal15_39560): ATP-dependent DNA helicase PcrA [K03657; EC 5.6.2.4]
* pcrA_3 (Mal15_50160): ATP-dependent DNA helicase PcrA [K03657; EC 5.6.2.4]
* xseA (Mal15_10920): Exodeoxyribonuclease 7 large subunit [K03601; EC 3.1.11.6]
* xseB (Mal15_60420): Exodeoxyribonuclease 7 small subunit [K03602; EC 3.1.11.6]
* recJ (Mal15_00480): Single-stranded-DNA-specific exonuclease RecJ [K07462; EC 3.1.-.-]
* ssb (Mal15_16950): Single-stranded DNA-binding protein [K03111]
* dnaE (Mal15_25470): DNA polymerase III subunit alpha [K02337; EC 2.7.7.7]
* dnaN (Mal15_00020): DNA polymerase III subunit beta [K02338; EC 2.7.7.7]
* dnaX_2 (Mal15_51140): DNA polymerase III subunit tau [K02343; EC 2.7.7.7]
* Mal15_66840: DNA polymerase III subunit delta [K02340; EC 2.7.7.7]
* dnaX_1 (Mal15_13260): DNA polymerase III subunit tau [K02341; EC 2.7.7.7]
* polC (Mal15_30760): DNA polymerase III PolC-type [K02342; EC 2.7.7.7]
* ligA (Mal15_36420): DNA ligase [K01972; EC 6.5.1.2]
